Translation factors in Candidatus Pelagisphaera phototrophica

Genome GCF_014529625.1 (Verrucomicrobiota); 10 of 21 orthologous groups present.

- SUI1, Translation initiation factor 1 (eIF-1/SUI1) (COG0023): GA004_RS10465 (WP_283393808.1, 136 aa)
- TufA, Translation elongation factor EF-Tu, a GTPase (COG0050): GA004_RS16645 (WP_283395005.1, 396 aa)
- Pth, Peptidyl-tRNA hydrolase (COG0193; EC 3.1.1.29): GA004_RS15245 (WP_283394740.1, 203 aa)
- PrfA, Protein chain release factor RF1 (COG0216): GA004_RS15880 (WP_283394860.1, 365 aa)
- Efp, Translation elongation factor P (EF-P)/translation initiation factor 5A (eIF-5A) (COG0231): GA004_RS11645 (WP_283394038.1, 185 aa)
- Tsf, Translation elongation factor EF-Ts (COG0264): GA004_RS11955 (WP_283394098.1, 199 aa)
- InfC, Translation initiation factor IF-3 (COG0290): GA004_RS07810 (WP_283396765.1, 224 aa)
- FusA, Translation elongation factor EF-G, a GTPase (COG0480): GA004_RS14825 (WP_283394656.1, 697 aa), GA004_RS16575 (WP_283394992.1, 695 aa)
- InfB, Translation initiation factor IF-2, a GTPase (COG0532): GA004_RS15960 (WP_283394876.1, 776 aa)
- PrfB, Protein chain release factor PrfB (COG1186): GA004_RS12960 (WP_283394295.1, 147 aa), GA004_RS14920 (WP_283394675.1, 382 aa)
Not found in this genome: InfA (COG0361), SUI2 (COG1093), GCD2 (COG1184), eRF1 (COG1503), GCD7 (COG1601), TIF6 (COG1976), EFB1 (COG2092), SelB (COG3276), PrfC (COG4108), TEF1 (COG5256), GCD11 (COG5257)
